Organism: Mus musculus (translated from human by orthology)

Regulation collected from pathway and interaction resources:
1. Skp2 (S-phase kinase-associated protein 2) activates [this gene product] [HINT, Lit-BM-17, Wang; PMID 15342634, 25307056]
2. Irf2 (Interferon regulatory factor 2) induces transcription of [this gene product] [ExTRI, NTNU.Curated; PMID 11854279]
3. Irf3 (Interferon regulatory factor 3) induces transcription of [this gene product] [ExTRI, NTNU.Curated; PMID 11854279]
4. Wt1 represses transcription of [this gene product] [ExTRI, NTNU.Curated; PMID 23291318]
5. Binding partners, no direction known: Isg15 [BioGRID, HINT, HPRD, HuRI, IntAct, SPIKE; PMID 34663977, 25307056, 35962463, 16189514, 25416956, 31515488, 32296183]

Target: Usp18
Identifier: Q9WTV6
Protein name: Ubl carboxyl-terminal hydrolase 18